# Nucleotide excision repair - Marivirga arenosa
KEGG pathway marp03420
Organism: Marivirga arenosa (Prokaryotes > Bacteria > Bacteroidota > Marivirga)
The steps and any description are KEGG's general ones. This genome's genes are matched to them by orthology.
Only part of this genome's gene assignments is listed here.
Class: Genetic Information Processing > Replication and repair

Genes
ligA (QYS47_23215): DNA ligase (NAD+) [K01972; EC 6.5.1.2]
polA (QYS47_07580): DNA polymerase I [K02335; EC 2.7.7.7]
uvrB (QYS47_10805): excinuclease ABC subunit B [K03702]
uvrC (QYS47_14720): excinuclease ABC subunit C [K03703]
mfd (QYS47_28615): transcription-repair coupling factor (superfamily II helicase) [K03723; EC 5.6.2.4]
